Predicted complex CD320-TM4SF18-TMEM65
Organism: Homo sapiens
Complex Portal accession: CPX-22325

Components:
1. TMEM65 (Transmembrane protein 65, UniProt Q6PI78)
2. TM4SF18 (Transmembrane 4 L6 family member 18, UniProt Q96CE8)
3. CD320 (CD320 antigen, UniProt Q9NPF0)

hu.MAP: huMAP3_09138.1
Evidence: machine learning method evidence used in automatic assertion (ECO:0008004)